One subsystem of 16bestgem Ascophyllum nodosum MALE, a genome-scale metabolic model of Ascophyllum nodosum: 7 reactions and 42 genes.

1. 2-Phospho-D-glycerate hydro-lyase
   2-phospho-D-glycerate ⇌ phosphoenolpyruvate + H2O  (cytosol)
   Genes: (A_nodosum_M_contig127_25_1) or (A_nodosum_M_contig704_21_3) or (A_nodosum_M_contig89_28_2) or (A_nodosum_M_contig1783_6_1)

2. ATP:pyruvate O2-phosphotransferase
   H+ + phosphoenolpyruvate + ADP → pyruvate + ATP  (cytosol)
   Genes: (A_nodosum_M_contig308_41_1) or (A_nodosum_M_contig127_23_2) or (A_nodosum_M_contig226_65_1) or (A_nodosum_M_contig413_31_2) or (A_nodosum_M_contig2186_15_1)

3. D-Glyceraldehyde-3-phosphate:NAD+ oxidoreductase(phosphorylating)
   D-glyceraldehyde 3-phosphate + phosphate + NAD+ ⇌ H+ + 3-phospho-D-glyceroyl phosphate + NADH  (cytosol)
   Genes: (A_nodosum_M_contig1945_1_2) or (A_nodosum_M_contig1022_20_3) or (A_nodosum_M_contig1310_14_2) or (A_nodosum_M_contig2817_4_1) or (A_nodosum_M_contig719_15_1) or (A_nodosum_M_contig1241_1_1) or (A_nodosum_M_contig2817_4_1 and A_nodosum_M_contig1022_20_3) or (A_nodosum_M_contig1235_12_1)

4. ATP:3-phospho-D-glycerate 1-phosphotransferase
   3-phospho-D-glycerate + ATP ⇌ 3-phospho-D-glyceroyl phosphate + ADP  (cytosol)
   Genes: (A_nodosum_M_contig1447_5_2 and A_nodosum_M_contig4_131_1) or (A_nodosum_M_contig171_50_2) or (A_nodosum_M_contig174_40_1) or (A_nodosum_M_contig1447_5_2) or (A_nodosum_M_contig83_39_6) or (A_nodosum_M_contig4_131_1) or (A_nodosum_M_contig345_20_3) or (A_nodosum_M_contig15_150_1) or (A_nodosum_M_contig3_179_1) or (A_nodosum_M_contig883_23_1 and A_nodosum_M_contig171_50_2)

5. D-Glucose-6-phosphate:NADP+ 1-oxoreductase
   D-glucopyranose 6-phosphate + NADP+ → 6-phospho D-glucono-1,5-lactone + NADPH + H+  (cytosol)
   Genes: (A_nodosum_M_contig820_3_2) or (A_nodosum_M_contig35_86_2) or (A_nodosum_M_contig449_14_3) or (A_nodosum_M_contig1389_5_2)

6. 6-Phospho-D-glucono-1,5-lactone lactonohydrolase
   6-phospho D-glucono-1,5-lactone + H2O → H+ + D-gluconate 6-phosphate  (cytosol)
   Genes: (A_nodosum_M_contig407_17_1) or (A_nodosum_M_contig1389_5_2) or (A_nodosum_M_contig449_14_3) or (A_nodosum_M_contig157_30_2)

7. 2-Phospho-D-glycerate 2,3-phosphomutase
   2-phospho-D-glycerate ⇌ 3-phospho-D-glycerate  (cytosol)
   Genes: (A_nodosum_M_contig9410_1_1 and A_nodosum_M_contig6479_2_1 and A_nodosum_M_contig6964_1_1) or (A_nodosum_M_contig3060_6_2) or (A_nodosum_M_contig2118_7_1) or (A_nodosum_M_contig2495_5_2) or (A_nodosum_M_contig1258_8_1) or (A_nodosum_M_contig357_28_1 and A_nodosum_M_contig357_22_1) or (A_nodosum_M_contig6964_1_1) or (A_nodosum_M_contig96_65_1) or (A_nodosum_M_contig69_35_1) or (A_nodosum_M_contig9410_1_1 and A_nodosum_M_contig6479_2_1)

Subsystem: Entner-Doudoroff pathway I